One subsystem of EMBL GEMs Leucobacter komagatae VKM ST2845, a genome-scale metabolic model of Leucobacter komagatae VKM ST2845: 5 reactions and 2 genes.
The model file names no subsystems; reactions are grouped by the subsystem or pathway that their identifiers have in BiGG, VMH, KEGG or MetaCyc, so a group may be only a fragment of its pathway.

- H2O + 2-Methylprop-2-enoyl-CoA → (S)-3-Hydroxyisobutyryl-CoA in the cytosol. 3-hydroxyacyl-CoA dehydratase (3-hydroxyisobutyryl-CoA) (mitochondria) (EC 4.2.1.17), no gene assigned.
- H2O + Trans-2-Methylbut-2-enoyl-CoA ⇌ (S)-3-Hydroxy-2-methylbutyryl-CoA in the cytosol. 2 Methylprop 2 enoyl CoA  2 Methylbut 2 enoyl CoA (EC 4.2.1.17), encoded by WP_042545435.1.
- NAD+ + (S)-3-Hydroxy-2-methylbutyryl-CoA ⇌ H+ + NADH + 2-Methyl-3-acetoacetyl-CoA in the cytosol. 3 hydroxyacyl CoA dehydrogenase  2 Methylacetoacetyl CoA (EC 1.1.1.35), no gene assigned.
- CoA + 2-Methyl-3-acetoacetyl-CoA → Acetyl-CoA + Propanoyl-CoA in the cytosol. 2-Methylacetyl-CoA thiolase (EC 2.3.1.9), encoded by WP_042542455.1.
- (S)-3-Methyl-2-oxopentanoate + CoA + NAD+ → CO2 + NADH + 2-Methylbutanoyl-CoA in the cytosol. 2-oxoisovalerate dehydrogenase (acylating; 3-methyl-2-oxopentanoate) (EC 1.2.1.25), no gene assigned.

Genes: WP_042545435.1, WP_042542455.1

Subsystem: Valine, leucine and isoleucine degradation